Organism: Tessaracoccus aquimaris. Proteins placed by automatic annotation (unreviewed entries).

Sub-pathway: 5-aminolevulinate from L-glutamyl-tRNA(Glu)
Step 1 of 2: glutamyl-tRNA reductase (EC 1.2.1.70). Genes: hemA (BW730_03960, A0A1Q2CSU1)
  (S)-4-amino-5-oxopentanoate + tRNA(Glu) + NADP(+) = L-glutamyl-tRNA(Glu) + NADPH + H(+) [RHEA:12344]
Step 2 of 2: glutamate-1-semialdehyde 2,1-aminomutase (EC 5.4.3.8). Genes: hemL (BW730_03985, A0A1Q2CL23)
  (S)-4-amino-5-oxopentanoate = 5-aminolevulinate [RHEA:14265]

Sub-pathway: coproporphyrinogen-III from 5-aminolevulinate
Step 1 of 4: porphobilinogen synthase (EC 4.2.1.24). Genes: BW730_03980 (A0A1Q2CL29)
  2 5-aminolevulinate = porphobilinogen + 2 H2O + H(+) [RHEA:24064]

Pathway: protoporphyrin-IX biosynthesis (porphyrin-containing compound metabolism) in Tessaracoccus aquimaris.
